T-cell receptor signaling
Organism: Pan troglodytes. WikiPathways WP69.
This pathway was inferred from Homo sapiens pathway WP69.gpml (WP69_r137559) with a 97.0% conversion rate.
Classified as: T cell receptor signaling pathway; T cell

The T-cell antigen receptor (TCR) complex is composed of a ligand-binding subunit, the α and β chains, and a signaling subunit, namely the CD3ε, γ and δ chains and the TCRζ chain. This complex participates in T-cell activation upon the presentation of the antigen peptide (derived from the foreign antigen) bound to the MHC (Class I and Class II) residing on antigen-presenting cells (APCs), including dendritic cells, macrophages and B cells. Co-stimulatory receptors, such as CD2, CD28, CD4, CD8, and integrin molecules, contribute to signal transduction by modulating the response threshold. All the above components along with accessory proteins essential for MHC are a part of the immunological synapse that initiates T-cell activation.

Protein tyrosine phosphorylation mediated by the Src family kinases Lck and Fyn, in turn regulated by CD45, is the initial event in TCR signaling. Lck is activated by the interaction of MHC and CD4 or CD8. It then induces the phosphorylation and activation of TCR-CD3 complex and eventually mediates Fyn activation. The activated Src kinases phosphorylate ITAMs (Immune receptor tyrosine-based activation motifs) present on CD3γ, δ, ε and ζ chain. The 70-kd ζ chain–associated protein kinase (ZAP70) is then recruited to the ITAMs followed by its phosphorylation and subsequent activation which results in further amplification of the response. These activated PTKs induce tyrosine phosphorylation of several polypeptides, including the transmembrane adaptor LAT (Linker Activator for T-Cells). Protein tyrosine phosphorylation subsequently leads to the activation of multiple pathways, including ERK (Extracellular Signal Regulated Kinase), JNK (c-Jun N-terminal Kinase), NF-κB (Nuclear factor of kappa light polypeptide gene enhancer in B-cells 1) and NFAT(Nuclear Factor of Activated T-Cells) pathways, which ultimately induce effector functions.

CD28 ligation by B7-1 or B7-2 helps in bringing the T-Cell and Antigen Presenting Cell membranes into close proximity. This event also provides a co-stimulatory signal leading to the production of IL-2 and T- cell activation. Besides CD28, many other transmembrane receptors also modulate specific elements of TCR signaling. CD28 and CD45 activate Lck which in turn induces the phosphorylation and activation of the TCR-CD3 complex and consequently, the tyrosine kinases Fyn and ZAP70. CD45 plays a role in antagonizing the effect of inhibitory proteins on T-cell activation. ZAP70 induces activation of LAT (Linker for Activation of T-Cells), an integral membrane adaptor protein which further binds to GADS (Growth Factor Receptor-Bound Protein-2-Related Adaptor Protein-2), SLP76 (SH2 Domain-Containing Leukocyte Protein-76), and ITK (IL-2 inducible T-cell kinase). This complex facilitates the activation of PLCG1 (Phospholipase-C-Gamma1) that is responsible for the production of the second messengers DAG (Diacylglycerol) and IP3 (Inositol Triphosphate). DAG activates proteins including PKCθ (Protein Kinase-C-Theta) and Ras, whereas IP3 leads to Ca2+ release from ER and also facilitates influx of extracellular calcium. Increased intracellular Ca2+ activates the phosphatase Calcineurin that dephosphorylates NFAT which then enters the nucleus and promotes transcription.

Activated LAT also binds multiple adaptor proteins including GRB2, GRAP (GRB2- Related Adaptor Protein) and GADS to facilitate activation of serine/threonine kinases such as Raf1, MEK (MAPK/ERK Kinase) and dual-specificity kinases ERK1/2 that are involved in activation of MAPKs (Mitogen activated protein kinases) resulting in the induction of transcription factor Elk1.

ZAP70 also activates IKKs via the CARD11 (Caspase recruitment domain family, member 11) -BCL10 (B-Cell CLL/lymphoma-10)-MALT1 (Mucosa Associated Lymphoid Tissue Lymphoma Translocation Gene-1) complex and MAP3K (activated by PKCθ) which in turn relieve NF-κB of IκB (NF-kappa-B inhibitor beta) and allow its nuclear translocation and transcriptional activation. ZAP70 also activates p38 via Vav, Rac and MKK3/6 (Mitogen-Activated Protein Kinase Kinase-3 / Mitogen-Activated Protein Kinase Kinase-6). p38 then activates the transcription factor ATF2 (Activating Transcription Factor-2).  Activated Rac also activates JNK via MEKK1 and MKK4/7 (MKK4 (Mitogen-Activated Protein Kinase Kinase-4/ Mitogen-Activated Protein Kinase Kinase-7) which eventually leads to activation of c-Jun mediated transcription.

SIT (SHP2-Interacting Transmembrane Adaptor Protein) and CTLA4 (Cytotoxic T-Lymphocyte Antigen-4) are transmembrane adaptor proteins that interact with the SHP2 (SH2-containing Protein tyrosine Phosphatase-2) and negatively regulate T-cell activation by inhibiting the phosphorylation of Fyn and CD28 respectively. CTLA4 has a greater affinity for its B7-1/B7-2ligands in comparison toCD28 and thus competes for them. During T-cell activation CTLA4 is endocytosed to quicken the response. ZAP70 facilitates translocation of CTLA4 to the membrane when the response needs to be controlled. PAG (Phosphoprotein Associated with Glycosphingolipid Microdomains), a transmembrane adaptor molecule is associated with CSK (c-Src Tyrosine Kinase), an inhibitor of Src-related protein tyrosine kinases. Overexpression of PAG inhibits TCR-mediated responses.  Dual specificity phosphatase 3 (DUSP3) or VHR is also induced by ZAP70 which consequently down regulates ERK activation and thus controls T-cell response.

Please access this pathway at NetSlim database.

How the pathway is wired:
- PLCG1 {P} -> IP3 (dashed line)
- IP3 -> Calmodulin (dashed line)
- vesicle is linked to Ligand
- CD4 -> LCK {P} (TCR stimlation induces the association of LCK and CD4 in CemT4 cells.)
- LCK {P} -> CD247
- LCK {P} -> ZAP70 {P} (TCR stimulation leads to phosphorylation of ZAP70 by LCK on Tyr474 which efficiently interacts with Shc in activated Jurkat cells.)
- LCK {P} -> PTK2B
- LCK {P} -> ITK {P} + SH2B3 + LCP2 {P}
- CD247 -> ZAP70 {P} (TCR stimulation leads to tyrosine phosphorylation of CD3E and its binding to the SH2 domains of ZAP-70 in Jurkat T cells.)
- ZAP70 {P} -> ZAP70 {P}
- ZAP70 {P} -> GRB2 {P} + CBL + CBLB
- ZAP70 {P} -> LAT {P}
- ZAP70 {P} -> CRK (TCR stimulation induces Lck dependent phosphorylation of Tyr 315 residue on ZAP-70 leading to its association with CrkII in Jurkat T cells.)
- ZAP70 {P} -> LCP2 {P}
- GRB2 {P} -> SOS1 (Upon TCR activation GRB2 associate with SOS1 in Jurkat T cells and thymocytes)
- SOS1 -> HRAS {GTP} (dashed line)
- HRAS {GTP} -> RAF1 {P} (dashed line)
- RAF1 {P} -> MAP2K1 {P} + MAPK8 {P} (dashed line)
- LAT {P} -> PIK3R1
- LAT {P} -> GRB2 {P} + GAB2 {P} (Upon TCR activation, LAT associates with GRB2 in human Jurkat T cells.)
- LAT {P} -> GRAP2 + PLCG1 {P} (Upon TCR activation, LAT associates with GRAP2 in Jurkat T cells.)
- GRAP2 -> MAP4K1
- MAP4K1 -> DBNL
- MAP4K1 -> CARD11
- MAP4K1 -> IKBKB {P} (HPK1 interacts with IKKط®آ² in T cells and mediates phosphorylation of IKKط®آ² and activation of NF-ط®ط›B upon TCR stimulation)
- IKBKB {P} -> NFKBIA {P} (Stimulation of TCR induces the phosphorylation of NFKBIA by IKBKB)
- NFKBIA {P} -> NFKB1 (dashed line)
- CRK -> MAP4K1
- LCP2 {P} -> NCK1 + FYB1 + VAV1 {P} + VAV3 {P} + PLCG1 {P} + GRAP2
- NCK1 -> PAK1 (TCR induces association of Pak1 with Nck leading to activation of Pak1 independent of Ras activation or calcium flux in Jurkat T cells.)
- ITK {P} -> LCP2 {P} (Upon TCR activation LCP2 and ITK associate in human Jurkat T cells)
- ITK {P} -> PLCG1 {P}
- PLCG1 {P} -> DAG (dashed line)
- DAG -> PRKCD {P} (dashed line)
- DAG -> PRKCQ {P} (dashed line)
- PRKCQ {P} -> CARD11 (dashed line)
- CD8A -> LCK {P}
- ICOS -> PIK3R1 (Upon TCR activation ICOS associates with PIK3R1 and PIK3R2 in human Jurkat T cells.)
- CD28 -> PIK3R1 (Upon TCR activation CD28 associates with PIK3R1 and with PIK3R2 in human Jurkat T cells.)
- CD3E -> ZAP70 {P}
- FYN {P} -> ITPR1
- FYN {P} -> CD247 {P} (TCR stimulation leads to phosphorylation of TCR-zeta by FYN in Sf21 cells.)
- FYN {P} -> SKAP1 (SKAP55 interacts with Fyn kinase in response to TCR activation in Jurkat cells and that Fyn kinase activity is required for this interaction.)
- FYN {P} -> PTK2B
- FYN {P} -> FYB1
- CD247 {P} -> SHC1 {P}
- SHC1 {P} -> GRB2 {P}
- PIK3R2 -> PDPK1 (dashed line)
- PDPK1 -> AKT1 (dashed line)
- AKT1 -> PRKCQ {P}
- AKT1 -> MAP3K8 (dashed line)
- MAP3K8 -> MAP3K14 (TCR activation induces the association of Cot/TPL2 with NIK in human Jurkat T cells.)
- MAP3K14 -> CHUK {P} (dashed line)
- CHUK {P} -> NFKBIA {P}
- CBLB -> CRKL
- CBL -> GRB2 {P}
- GAB2 {P} -> PTPN11 (LOC104001066) (TCR stimulation leads to phosphorylation of Gab2 by ZAP-70 and its association with SHP2 in Jurkat T cells.)
- WAS -> CDC42 + PSTPIP1
- WAS -> Actin (dashed line)
- Calcineurin -> NFATC2 (dashed line)
- RIPK2 -> BCL10 {P, Ub} (Upon TCR activation RIPK2 associate with BCL10 in Jurkat T cells.)
- MALT1 -> TRAF6 (TCR stimulation induces the oligomerization of MALT1 Oligomerized MALT1 associates with TRAF6 in human Jurkat T cells.; The interaction enhances oligomerization and subsequent ubiquitination of TRAF6 and NEMO, thereby resulting in the activation of TAK1 and IKK.)
- TRAF6 -> MAP3K7 (dashed line)
- TRAF6 -> IKBKG (dashed line)
- MAP3K7 -> IKBKG (dashed line)
- NFATC1 -> NFATC2 (dashed line)
- MAP2K2 {P} -> MAPK1 {P} (dashed line)
- MAPK14 {P} -> CREB1 {P} (dashed line)
- MAPK14 {P} -> MAPK14 {P} (dashed line)
- CREB1 {P} -> CREB1 {P} (dashed line)
- MAPK14 {P} -> ATF2 (Upon TCR activation p38 alpha monophosphorylated at threonine 180 phosphorylates ATF2 at thronine 71.)
- MAPK9 {P} -> MAPK8 {P} (dashed line)
- MAPK3 {P} -> MAPK1 {P} (dashed line)
- REL {P} -> NFKB1 (dashed line)
- MAPK9 {P} -> JUN (Stimulation of TCR induces the phosphorylation of JUN by ERK)
- JUN drives transcription or translation of TNFRSF9 RNA (TCR activation leads to the upregulation of IL9, TNFRF9, CCR5 and IRF4.)
- NFATC1 drives transcription or translation of OPRM1 RNA (TCR activation induces the NFAT mediated upregulation of IL17A, OPRM1, NFATC1, IL6, GATA3 and TGFB1)
- REL {P} drives transcription or translation of CD83 RNA (TCR activation leads to the stimulation of NFKB mediated upregulation of VIM,CD83,IL15RA,FAS,IL1B,IL1A and MAP3K8)

Also drawn, without a connecting line: CD3D; TRA@; CD3G; CD3E; RELA {P}; MAPK3 {P}; FOS; IL17A RNA; IL9 RNA; VIM RNA; NFATC1 RNA; IL6 RNA; CCR5 RNA; IRF4 RNA; IL15RA RNA; FAS RNA; GATA3 RNA; TGFB1 RNA; IL1B RNA; IL1A RNA; MAP3K8 RNA

Members (91): MAP4K1, MAPK9, MAPK8, MAP2K2, LCP2, WAS, TRB@, CBLB, CREB1, NFKB1, REL, RELA, JUN, CHUK, IKBKB, NFKBIA, FYB1, LCK, CD247, FOS, PTK2B, PRKCD, CARD11, ITK, PRKCQ, CDC42, FYN, SHC1, MAPK14, SH2B3, GAB2, CD3E, PAK1, GRAP2, MAPK3, LOC104001066, GRB2, CD3D, PLCG1, CD3G, NFATC2, PSTPIP1, NCK1, RAF1, SOS1, MAP2K1, MAPK1, MALT1, BCL10, VAV3, ITPR1, VAV1, PIK3R2, LAT, PIK3R1, CD4, CD8A, ZAP70, CD28, AKT1, PDPK1, CBL, SKAP1, ICOS, ATF2, MAP3K14, MAP3K8, HRAS, MAP3K7, IKBKG, NFATC1, TRAF6, CRK, CRKL, DBNL, VIM, IL17A, IL1B, FAS, CD83, OPRM1, IL15RA, TGFB1, IL1A, TNFRSF9, GATA3, IL6, CCR5, IRF4, IL9, RIPK2

Diagram labels: Legend; mRNA; Protein; Enzyme complex; Leads to through unknown mechanism; Negative regulation of gene expression; Auto catalysis; Acetylation; Methylation; Demethylation; Palmitoylation; Proteolytic cleavage; Induced catalysis; Induced activation; Small molecule; Molecule; Translocation; Plasma membrane; Cytoplasm; Extracellular; Endosome; Endoplasmic reticulum; Golgi apparatus; Mitochondrion; Nucleus